A KEGG organism pathway
Organism: Xylanimonas protaetiae (Prokaryotes > Bacteria > Actinomycetota > Xylanimonas)
Projected from a reference pathway through KEGG orthologs, so not all of it need apply to this organism.

## Reaction sequence 1 (genes listed for only part of it)
Step 1: Acetyl-CoA <=> Malonyl-CoA. ATP + Acetyl-CoA + HCO3- <=> ADP + Orthophosphate + Malonyl-CoA (R00742, EC 6.4.1.2). Catalysed by acetyl-CoA/propionyl-CoA/long-chain acyl-CoA carboxylase, biotin carboxylase, biotin carboxyl carrier protein: ET471_10240.
Step 2: Malonyl-CoA => Malonyl-[acyl-carrier protein]. Malonyl-CoA + Acyl-carrier protein <=> CoA + Malonyl-[acyl-carrier protein] (R01626, EC 2.3.1.39). Catalysed by [acyl-carrier-protein] S-malonyltransferase: ET471_16465.
Step 3: From the substrate of step 1: Acetyl-CoA => Acetyl-[acyl-carrier protein]. Reaction R01624. No gene is listed for this step.
Step 4: Acetyl-[acyl-carrier protein] + Malonyl-[acyl-carrier protein] => Acetoacetyl-[acp]. Acetyl-[acyl-carrier protein] + Malonyl-[acyl-carrier protein] <=> Acetoacetyl-[acp] + CO2 + Acyl-carrier protein (R04355, EC 2.3.1.179). Catalysed by 3-oxoacyl-[acyl-carrier-protein] synthase II: ET471_16480.
  Alternative to steps 3-4: Acetyl-CoA + Malonyl-[acyl-carrier protein] => Acetoacetyl-[acp]. Acetyl-CoA + Malonyl-[acyl-carrier protein] <=> Acetoacetyl-[acp] + CoA + CO2 (R10707, EC 2.3.1.180). Catalysed by 3-oxoacyl-[acyl-carrier-protein] synthase III: ET471_16470.

## Further reactions
  Acetoacetyl-[acp] <=> (3R)-3-Hydroxybutanoyl-[acyl-carrier protein]. (3R)-3-Hydroxybutanoyl-[acyl-carrier protein] + NADP+ <=> Acetoacetyl-[acp] + NADPH + H+ (R04533, EC 1.1.1.100). Catalysed by 3-oxoacyl-[acyl-carrier protein] reductase: ET471_03995, ET471_13675.
  Butyryl-[acp] + Malonyl-[acyl-carrier protein] => 3-Oxohexanoyl-[acp]. Butyryl-[acp] + Malonyl-[acyl-carrier protein] <=> 3-Oxohexanoyl-[acp] + CO2 + Acyl-carrier protein (R04952, EC 2.3.1.179). Catalysed by 3-oxoacyl-[acyl-carrier-protein] synthase II: ET471_16480.
  3-Oxohexanoyl-[acp] <=> (3R)-3-Hydroxyhexanoyl-[acyl-carrier protein]. (3R)-3-Hydroxyhexanoyl-[acyl-carrier protein] + NADP+ <=> 3-Oxohexanoyl-[acp] + NADPH + H+ (R04953, EC 1.1.1.100). Catalysed by 3-oxoacyl-[acyl-carrier protein] reductase: ET471_03995, ET471_13675.
  Hexanoyl-[acp] + Malonyl-[acyl-carrier protein] => 3-Oxooctanoyl-[acp]. Hexanoyl-[acp] + Malonyl-[acyl-carrier protein] <=> 3-Oxooctanoyl-[acp] + CO2 + Acyl-carrier protein (R04957, EC 2.3.1.179). Catalysed by 3-oxoacyl-[acyl-carrier-protein] synthase II: ET471_16480.
  3-Oxooctanoyl-[acp] <=> (3R)-3-Hydroxyoctanoyl-[acyl-carrier protein]. (3R)-3-Hydroxyoctanoyl-[acyl-carrier protein] + NADP+ <=> 3-Oxooctanoyl-[acp] + NADPH + H+ (R04536, EC 1.1.1.100). Catalysed by 3-oxoacyl-[acyl-carrier protein] reductase: ET471_03995, ET471_13675.
  Octanoyl-[acp] + Malonyl-[acyl-carrier protein] => 3-Oxodecanoyl-[acp]. Octanoyl-[acp] + Malonyl-[acyl-carrier protein] <=> 3-Oxodecanoyl-[acp] + CO2 + Acyl-carrier protein (R04960, EC 2.3.1.179). Catalysed by 3-oxoacyl-[acyl-carrier-protein] synthase II: ET471_16480.
  3-Oxodecanoyl-[acp] <=> (3R)-3-Hydroxydecanoyl-[acyl-carrier protein]. (3R)-3-Hydroxydecanoyl-[acyl-carrier protein] + NADP+ <=> 3-Oxodecanoyl-[acp] + NADPH (R04534, EC 1.1.1.100). Catalysed by 3-oxoacyl-[acyl-carrier protein] reductase: ET471_03995, ET471_13675.
  Decanoyl-[acp] + Malonyl-[acyl-carrier protein] => 3-Oxododecanoyl-[acp]. Decanoyl-[acp] + Malonyl-[acyl-carrier protein] <=> 3-Oxododecanoyl-[acp] + CO2 + Acyl-carrier protein (R04963, EC 2.3.1.179). Catalysed by 3-oxoacyl-[acyl-carrier-protein] synthase II: ET471_16480.
  3-Oxododecanoyl-[acp] <=> (3R)-3-Hydroxydodecanoyl-[acyl-carrier protein]. (3R)-3-Hydroxydodecanoyl-[acyl-carrier protein] + NADP+ <=> 3-Oxododecanoyl-[acp] + NADPH + H+ (R04964, EC 1.1.1.100). Catalysed by 3-oxoacyl-[acyl-carrier protein] reductase: ET471_03995, ET471_13675.
  Dodecanoyl-[acyl-carrier protein] + Malonyl-[acyl-carrier protein] => 3-Oxotetradecanoyl-[acp]. Dodecanoyl-[acyl-carrier protein] + Malonyl-[acyl-carrier protein] <=> 3-Oxotetradecanoyl-[acp] + CO2 + Acyl-carrier protein (R04726, EC 2.3.1.179). Catalysed by 3-oxoacyl-[acyl-carrier-protein] synthase II: ET471_16480.
  3-Oxotetradecanoyl-[acp] <=> (3R)-3-Hydroxytetradecanoyl-[acyl-carrier protein]. (3R)-3-Hydroxytetradecanoyl-[acyl-carrier protein] + NADP+ <=> 3-Oxotetradecanoyl-[acp] + NADPH + H+ (R04566, EC 1.1.1.100). Catalysed by 3-oxoacyl-[acyl-carrier protein] reductase: ET471_03995, ET471_13675.
  Tetradecanoyl-[acp] + Malonyl-[acyl-carrier protein] => 3-Oxohexadecanoyl-[acp]. Tetradecanoyl-[acp] + Malonyl-[acyl-carrier protein] <=> 3-Oxohexadecanoyl-[acp] + CO2 + Acyl-carrier protein (R04968, EC 2.3.1.179). Catalysed by 3-oxoacyl-[acyl-carrier-protein] synthase II: ET471_16480.
  3-Oxohexadecanoyl-[acp] <=> (3R)-3-Hydroxypalmitoyl-[acyl-carrier protein]. (3R)-3-Hydroxypalmitoyl-[acyl-carrier protein] + NADP+ <=> 3-Oxohexadecanoyl-[acp] + NADPH + H+ (R04543, EC 1.1.1.100). Catalysed by 3-oxoacyl-[acyl-carrier protein] reductase: ET471_03995, ET471_13675.
  Hexadecanoic acid => Palmitoyl-CoA. ATP + Hexadecanoic acid + CoA <=> AMP + Palmitoyl-CoA + Diphosphate (R01280, EC 6.2.1.3). Catalysed by long-chain-fatty-acid---CoA ligase: ET471_05940, ET471_11070, ET471_15640, ET471_15790.
  Acyl-[acyl-carrier protein] + Malonyl-[acyl-carrier protein] => 3-Oxoacyl-[acyl-carrier protein]. Acyl-[acyl-carrier protein] + Malonyl-[acyl-carrier protein] <=> 3-Oxoacyl-[acyl-carrier protein] + CO2 + Acyl-carrier protein (R02768, EC 2.3.1.179). Catalysed by 3-oxoacyl-[acyl-carrier-protein] synthase II: ET471_16480.
  3-Oxoacyl-[acyl-carrier protein] <=> (3R)-3-Hydroxyacyl-[acyl-carrier protein]. (3R)-3-Hydroxyacyl-[acyl-carrier protein] + NADP+ <=> 3-Oxoacyl-[acyl-carrier protein] + NADPH + H+ (R02767, EC 1.1.1.100). Catalysed by 3-oxoacyl-[acyl-carrier protein] reductase: ET471_03995, ET471_13675.
  Hexadecanoyl-[acp] + Malonyl-[acyl-carrier protein] => 3-Oxostearoyl-[acp]. Hexadecanoyl-[acp] + Malonyl-[acyl-carrier protein] <=> 3-Oxostearoyl-[acp] + Acyl-carrier protein + CO2 (R07762, EC 2.3.1.179). Catalysed by 3-oxoacyl-[acyl-carrier-protein] synthase II: ET471_16480.
  3-Oxostearoyl-[acp] <=> (3R)-3-Hydroxyoctadecanoyl-[acyl-carrier protein]. 3-Oxostearoyl-[acp] + NADPH + H+ <=> (3R)-3-Hydroxyoctadecanoyl-[acyl-carrier protein] + NADP+ (R07763, EC 1.1.1.100). Catalysed by 3-oxoacyl-[acyl-carrier protein] reductase: ET471_03995, ET471_13675.
  Long-chain fatty acid => Long-chain acyl-CoA. ATP + Long-chain fatty acid + CoA <=> AMP + Diphosphate + Long-chain acyl-CoA (R00390, EC 6.2.1.3). Catalysed by long-chain-fatty-acid---CoA ligase: ET471_05940, ET471_11070, ET471_15640, ET471_15790.

## Other genes on the map
  ET471_16475: acyl carrier protein [K02078]

The pathway described above: Fatty acid biosynthesis - Xylanimonas protaetiae
KEGG pathway xya00061
Class: Metabolism > Lipid metabolism

## Modules complete in this genome
  beta-Oxidation, acyl-CoA synthesis (M00086)
